Pathway: Pyrimidine metabolism - Vicia villosa (hairy vetch)
KEGG pathway vvo00240
Organism: Vicia villosa (hairy vetch) (Eukaryotes > Plants > Eudicots > Pea family)
Genes are placed on KEGG's reference pathway by orthology. The organism may not use every step.
Class: Metabolism > Nucleotide metabolism

Pyrimidine degradation, uracil => beta-alanine, thymine => 3-aminoisobutanoate (module M00046, complete in this genome):
Step 1: Uracil <=> 5,6-Dihydrouracil. 5,6-Dihydrouracil + NADP+ <=> Uracil + NADPH + H+ (R00978, EC 1.3.1.2). Catalysed by dihydropyrimidine dehydrogenase (NADP+): 131594455.
Step 2: 5,6-Dihydrouracil <=> 3-Ureidopropionate. 5,6-Dihydrouracil + H2O <=> 3-Ureidopropionate (R02269, EC 3.5.2.2). Catalysed by dihydropyrimidinase: 131615920.
Step 3: 3-Ureidopropionate => beta-Alanine. Reaction R00905. No gene is listed for this step.
Step 4: New starting compound: Thymine <=> (R)-5,6-Dihydrothymine. (R)-5,6-Dihydrothymine + NADP+ <=> Thymine + NADPH + H+ (R01415, EC 1.3.1.2). Catalysed by dihydropyrimidine dehydrogenase (NADP+): 131594455.
Step 5: (R)-5,6-Dihydrothymine <=> (R)-3-Ureidoisobutyrate. (R)-5,6-Dihydrothymine + H2O <=> (R)-3-Ureidoisobutyrate (R03055, EC 3.5.2.2). Catalysed by dihydropyrimidinase: 131615920.
Step 6: (R)-3-Ureidoisobutyrate => (R)-3-Amino-2-methylpropanoate. Reaction R04666. No gene is listed for this step.

Further reactions:
  L-Glutamine => Carbamoyl phosphate. 2 ATP + L-Glutamine + HCO3- + H2O <=> 2 ADP + Orthophosphate + L-Glutamate + Carbamoyl phosphate (R00575, EC 6.3.5.5). Catalysed by carbamoyl-phosphate synthase large subunit: 131626748; carbamoyl-phosphate synthase small subunit: 131655525.
  N-Carbamoyl-L-aspartate <=> (S)-Dihydroorotate. (S)-Dihydroorotate + H2O <=> N-Carbamoyl-L-aspartate (R01993, EC 3.5.2.3). Catalysed by dihydroorotase: 131602317.
  Orotate + 5-Phospho-alpha-D-ribose 1-diphosphate <=> Orotidine 5'-phosphate. Orotidine 5'-phosphate + Diphosphate <=> Orotate + 5-Phospho-alpha-D-ribose 1-diphosphate (R01870, EC 2.4.2.10). Catalysed by uridine monophosphate synthetase: 131618460.
  Orotidine 5'-phosphate => UMP. Orotidine 5'-phosphate <=> UMP + CO2 (R00965, EC 4.1.1.23). Catalysed by uridine monophosphate synthetase: 131618460.
  UDP => dUDP. dUDP + Thioredoxin disulfide + H2O <=> Thioredoxin + UDP (R02018, EC 1.17.4.1). Catalysed by ribonucleoside-diphosphate reductase subunit M1: 131602813, 131639372, 131656175, 131657944; ribonucleoside-diphosphate reductase subunit M2: 131603540, 131609055, 131632517, 131640756.
  dUTP => dUMP. dUTP + H2O <=> dUMP + Diphosphate (R02100, EC 3.6.1.23). Catalysed by dUTP diphosphatase: 131662177.
  UTP => CTP. ATP + UTP + Ammonia <=> ADP + Orthophosphate + CTP (R00571, EC 6.3.4.2). Catalysed by CTP synthase: 131642540.
  UTP => CTP. ATP + UTP + L-Glutamine + H2O <=> ADP + Orthophosphate + CTP + L-Glutamate (R00573, EC 6.3.4.2). Catalysed by CTP synthase: 131642540.
  Uracil => UMP. UMP + Diphosphate <=> Uracil + 5-Phospho-alpha-D-ribose 1-diphosphate (R00966, EC 2.4.2.9). Catalysed by uracil phosphoribosyltransferase: 131606348.
  Uridine => UMP. ATP + Uridine <=> ADP + UMP (R00964, EC 2.7.1.48). Catalysed by uridine kinase: 131615677, 131620482, 131625208, 131625226.
  Uracil <=> Pseudouridine 5'-phosphate. Uracil + D-Ribose 5-phosphate <=> Pseudouridine 5'-phosphate + H2O (R01055, EC 4.2.1.70). Catalysed by pseudouridylate synthase: 131606556.
  Uridine => UMP. UTP + Uridine <=> UDP + UMP (R00967). Catalysed by uridine kinase: 131615677, 131620482, 131625208, 131625226.
  Uridine => UMP. GTP + Uridine <=> GDP + UMP (R00968, EC 2.7.1.48). Catalysed by uridine kinase: 131615677, 131620482, 131625208, 131625226.
  Uridine => UMP. ITP + Uridine <=> IDP + UMP (R00970). Catalysed by uridine kinase: 131615677, 131620482, 131625208, 131625226.
  Uridine => Uracil. Uridine + H2O <=> Uracil + D-Ribose (R01080, EC 3.2.2.3). Catalysed by uridine nucleosidase: 131625200.
  Uridine => UMP. dGTP + Uridine <=> dGDP + UMP (R01880). Catalysed by uridine kinase: 131615677, 131620482, 131625208, 131625226.
  Uridine => UMP. dTTP + Uridine <=> dTDP + UMP (R02097). Catalysed by uridine kinase: 131615677, 131620482, 131625208, 131625226.
  Uridine => UMP. dCTP + Uridine <=> dCDP + UMP (R02327). Catalysed by uridine kinase: 131615677, 131620482, 131625208, 131625226.
  Uridine => UMP. dUTP + Uridine <=> dUDP + UMP (R02332). Catalysed by uridine kinase: 131615677, 131620482, 131625208, 131625226.
  UDP => UMP. UDP + H2O <=> UMP + Orthophosphate (R00155, EC 3.6.1.5). Catalysed by apyrase: 131609887, 131612294, 131612295.
  Deoxyuridine => dUMP. ATP + Deoxyuridine <=> ADP + dUMP (R02099, EC 2.7.1.21). Catalysed by thymidine kinase: 131655873.
  Thymidine => dTMP. ATP + Thymidine <=> ADP + dTMP (R01567, EC 2.7.1.21). Catalysed by thymidine kinase: 131655873.
  dTDP => dTMP. dTDP + H2O <=> dTMP + Orthophosphate (R02092, EC 3.6.1.5). Catalysed by apyrase: 131609887, 131612294, 131612295.
  dTTP => dTDP. dTTP + H2O <=> dTDP + Orthophosphate (R02095, EC 3.6.1.5). Catalysed by apyrase: 131609887, 131612294, 131612295.
  dTTP => dTMP. dTTP + H2O <=> dTMP + Diphosphate (R11323, EC 3.6.1.9). Catalysed by ectonucleotide pyrophosphatase/phosphodiesterase family member 1/3: 131594252, 131603778.
  UTP => UDP. UTP + H2O <=> UDP + Orthophosphate (R00159, EC 3.6.1.5). Catalysed by apyrase: 131609887, 131612294, 131612295.
  UTP => UMP. UTP + H2O <=> UMP + Diphosphate (R00662, EC 3.6.1.9). Catalysed by ectonucleotide pyrophosphatase/phosphodiesterase family member 1/3: 131594252, 131603778.
  CTP => CMP. CTP + H2O <=> CMP + Diphosphate (R00515, EC 3.6.1.9). Catalysed by ectonucleotide pyrophosphatase/phosphodiesterase family member 1/3: 131594252, 131603778.
  Cytidine => CMP. ATP + Cytidine <=> ADP + CMP (R00513, EC 2.7.1.48). Catalysed by uridine kinase: 131615677, 131620482, 131625208, 131625226.
  Cytidine => CMP. UTP + Cytidine <=> UDP + CMP (R00516). Catalysed by uridine kinase: 131615677, 131620482, 131625208, 131625226.
  CDP => CMP. CDP + H2O <=> CMP + Orthophosphate (R00514, EC 3.6.1.5). Catalysed by apyrase: 131609887, 131612294, 131612295.
  CDP => dCDP. dCDP + Thioredoxin disulfide + H2O <=> Thioredoxin + CDP (R02024, EC 1.17.4.1). Catalysed by ribonucleoside-diphosphate reductase subunit M1: 131602813, 131639372, 131656175, 131657944; ribonucleoside-diphosphate reductase subunit M2: 131603540, 131609055, 131632517, 131640756.
  dCTP => dCMP. dCTP + H2O <=> dCMP + Diphosphate (R01668, EC 3.6.1.12). Catalysed by dCTP diphosphatase: 131611610, 131617139, 131640043.
  dCMP => dUMP. dCMP + H2O <=> dUMP + Ammonia (R01663, EC 3.5.4.12). Catalysed by dCMP deaminase: 131605699.
  Cytidine => CMP. GTP + Cytidine <=> GDP + CMP (R00517, EC 2.7.1.48). Catalysed by uridine kinase: 131615677, 131620482, 131625208, 131625226.
  Cytidine => CMP. dATP + Cytidine <=> dADP + CMP (R01548). Catalysed by uridine kinase: 131615677, 131620482, 131625208, 131625226.
  Cytidine => CMP. dGTP + Cytidine <=> dGDP + CMP (R02091). Catalysed by uridine kinase: 131615677, 131620482, 131625208, 131625226.
  Cytidine => CMP. dCTP + Cytidine <=> dCDP + CMP (R02371). Catalysed by uridine kinase: 131615677, 131620482, 131625208, 131625226.
  Cytidine => CMP. dUTP + Cytidine <=> dUDP + CMP (R02372). Catalysed by uridine kinase: 131615677, 131620482, 131625208, 131625226.
  CTP => CDP. CTP + H2O <=> CDP + Orthophosphate (R00569, EC 3.6.1.5). Catalysed by apyrase: 131609887, 131612294, 131612295.

Modules complete in this genome:
  Pyrimidine degradation, uracil => beta-alanine, thymine => 3-aminoisobutanoate (M00046)
  Pyrimidine deoxyribonucleotide biosynthesis, UDP => dTTP (M00938)
